A KEGG organism pathway
Organism: Candidatus Riesia pediculischaeffi (Prokaryotes > Bacteria > Enterobacteria > Riesia)
Projected from a reference pathway through KEGG orthologs, so not all of it need apply to this organism.
Only part of this genome's gene assignments is listed here.

## Genes
- AOQ87_02110: hypothetical protein [K01142; EC 3.1.11.2]
- AOQ87_01240: uracil-DNA glycosylase [K03648; EC 3.2.2.27]

This pathway is Base excision repair - Candidatus Riesia pediculischaeffi.
KEGG pathway rped03410
Class: Genetic Information Processing > Replication and repair
